Butanoate metabolism - Shewanella marisflavi
KEGG pathway smav00650
Organism: Shewanella marisflavi (Prokaryotes > Bacteria > other Gammaproteobacteria > Shewanella)
Derived from the reference map by orthology, which does not show that the pathway is active here.
Class: Metabolism > Carbohydrate metabolism

GABA (gamma-Aminobutyrate) shunt (module M00027, partly present):
1) L-Glutamate => 4-Aminobutanoate. Reaction R00261. No gene is listed for this step.
2) 4-Aminobutanoate <=> Succinate semialdehyde. 4-Aminobutanoate + 2-Oxoglutarate <=> Succinate semialdehyde + L-Glutamate (R01648, EC 2.6.1.19). Catalysed by 4-aminobutyrate aminotransferase / (S)-3-amino-2-methylpropionate transaminase / 5-aminovalerate transaminase: gabT (CFF01_15885).
3) Succinate semialdehyde => Succinate. Succinate semialdehyde + NAD+ + H2O <=> Succinate + NADH + H+ (R00713, EC 1.2.1.16). Catalysed by succinate-semialdehyde dehydrogenase / glutarate-semialdehyde dehydrogenase: gabD (CFF01_15890). Alternatively: Succinate semialdehyde + NADP+ + H2O <=> Succinate + NADPH + H+ (R00714, EC 1.2.1.16, 1.2.1.79). Catalysed by succinate-semialdehyde dehydrogenase / glutarate-semialdehyde dehydrogenase: gabD.

Further reactions:
* Acetyl-CoA <=> Acetoacetyl-CoA. 2 Acetyl-CoA <=> CoA + Acetoacetyl-CoA (R00238, EC 2.3.1.9). Catalysed by acetyl-CoA C-acetyltransferase: CFF01_11015.
* (S)-3-Hydroxy-3-methylglutaryl-CoA => Acetoacetate + Acetyl-CoA. (S)-3-Hydroxy-3-methylglutaryl-CoA <=> Acetyl-CoA + Acetoacetate (R01360, EC 4.1.3.4). Catalysed by hydroxymethylglutaryl-CoA lyase: CFF01_06450.
* Acetoacetate <=> Acetoacetyl-CoA. Succinyl-CoA + Acetoacetate <=> Succinate + Acetoacetyl-CoA (R00410, EC 2.8.3.5). Catalysed by 3-oxoacid CoA-transferase subunit A: CFF01_06445; 3-oxoacid CoA-transferase subunit B: CFF01_06440.
* Succinate <=> Fumarate. Quinone + Succinate <=> Hydroquinone + Fumarate (R02164, EC 1.3.5.1). Catalysed by succinate dehydrogenase flavoprotein subunit: CFF01_01650; succinate dehydrogenase flavoprotein subunit: CFF01_11080; succinate dehydrogenase iron-sulfur subunit: sdhB (CFF01_11075); succinate dehydrogenase cytochrome b subunit: CFF01_11090; succinate dehydrogenase membrane anchor subunit: sdhD (CFF01_11085); succinate dehydrogenase iron-sulfur subunit: frdB (CFF01_01655); succinate dehydrogenase subunit C: CFF01_01640, CFF01_01645.
* Fumarate <=> Succinate. Succinate + 2 Ferricytochrome c <=> Fumarate + 2 Ferrocytochrome c (R13137, EC 1.3.2.4). Catalysed by fumarate reductase (cytochrome): CFF01_15645.
* Pyruvate => Acetyl-CoA. Acetyl-CoA + Formate <=> CoA + Pyruvate (R00212, EC 2.3.1.54). Catalysed by formate C-acetyltransferase: pflB (CFF01_07355).
* Pyruvate => (S)-2-Acetolactate. (S)-2-Acetolactate + CO2 <=> 2 Pyruvate (R00226, EC 2.2.1.6). Catalysed by acetolactate synthase I/II/III large subunit: CFF01_10515, CFF01_01410; acetolactate synthase I/III small subunit: CFF01_10520; acetolactate synthase II small subunit: CFF01_01415.
* Butanal => Butanoyl-CoA. Butanal + CoA + NAD+ <=> Butanoyl-CoA + NADH + H+ (R01172, EC 1.2.1.10). Catalysed by acetaldehyde dehydrogenase / alcohol dehydrogenase: CFF01_09800.
* Crotonoyl-CoA => Butanoyl-CoA. Butanoyl-CoA + NAD+ <=> Crotonoyl-CoA + NADH + H+ (R01171, EC 1.3.1.44). Catalysed by enoyl-[acyl-carrier protein] reductase / trans-2-enoyl-CoA reductase (NAD+): CFF01_06785.
* Crotonoyl-CoA <=> (S)-3-Hydroxybutanoyl-CoA. (S)-3-Hydroxybutanoyl-CoA <=> Crotonoyl-CoA + H2O (R03026, EC 4.2.1.17). Catalysed by enoyl-CoA hydratase: CFF01_02730; 3-hydroxyacyl-CoA dehydrogenase / enoyl-CoA hydratase / 3-hydroxybutyryl-CoA epimerase: fadJ (CFF01_07180); 3-hydroxyacyl-CoA dehydrogenase / enoyl-CoA hydratase / 3-hydroxybutyryl-CoA epimerase / enoyl-CoA isomerase: fadB (CFF01_00100).
* (S)-3-Hydroxybutanoyl-CoA <=> Acetoacetyl-CoA. (S)-3-Hydroxybutanoyl-CoA + NAD+ <=> Acetoacetyl-CoA + NADH + H+ (R01975, EC 1.1.1.35). Catalysed by 3-hydroxyacyl-CoA dehydrogenase / enoyl-CoA hydratase / 3-hydroxybutyryl-CoA epimerase: fadJ; 3-hydroxyacyl-CoA dehydrogenase / enoyl-CoA hydratase / 3-hydroxybutyryl-CoA epimerase / enoyl-CoA isomerase: fadB.
* (S)-3-Hydroxybutanoyl-CoA <=> (R)-3-Hydroxybutanoyl-CoA (R03276, EC 5.1.2.3). Catalysed by 3-hydroxyacyl-CoA dehydrogenase / enoyl-CoA hydratase / 3-hydroxybutyryl-CoA epimerase: fadJ; 3-hydroxyacyl-CoA dehydrogenase / enoyl-CoA hydratase / 3-hydroxybutyryl-CoA epimerase / enoyl-CoA isomerase: fadB.
* Glutaconyl-1-CoA => Crotonoyl-CoA. Glutaconyl-1-CoA <=> Crotonoyl-CoA + CO2 (R03028, EC 1.3.8.6, 7.2.4.5). Catalysed by carboxybiotin decarboxylase: CFF01_13260.
